Organism: Salinicoccus kekensis. Proteins placed by automatic annotation (unreviewed entries).

Sub-pathway: glycine from L-serine
Step 1 of 1: glycine hydroxymethyltransferase (EC 2.1.2.1). Genes: glyA (SAMN05878391_1714, A0A285ULI0)
  (6R)-5,10-methylene-5,6,7,8-tetrahydrofolate + glycine + H2O = (6S)-5,6,7,8-tetrahydrofolate + L-serine [RHEA:15481]

Pathway: glycine biosynthesis (amino-acid biosynthesis) in Salinicoccus kekensis.
